Phosphatidylinositol phosphate biosynthesis in Arcanobacterium bovis

Class: Phospholipid metabolism. Proteins placed by automatic annotation (unreviewed entries).

Member. Genes: EZJ44_02960 (A0A4Q9V1F4)
  a CDP-1,2-diacyl-sn-glycerol + 1D-myo-inositol 3-phosphate = a 1,2-diacyl-sn-glycero-3-phospho-(1D-myo-inositol-3-phosphate) + CMP + H(+) [RHEA:60504]
  1,2-di-(9Z-octadecenoyl)-sn-glycero-3-cytidine-5'-diphosphate + 1D-myo-inositol 3-phosphate = 1,2-di-(9Z-octadecenoyl)-sn-glycero-3-phospho-(1D-myo-inositol-3-phosphate) + CMP + H(+) [RHEA:61216]
